alpha-Linolenic acid metabolism - Legionella cardiaca
KEGG pathway lcad00592
Organism: Legionella cardiaca (Prokaryotes > Bacteria > other Gammaproteobacteria > Legionella)
Genes are placed on KEGG's reference pathway by orthology. The organism may not use every step.
Only part of this genome's gene assignments is listed here.
Class: Metabolism > Lipid metabolism

Reactions:
- 3-Oxo-OPC8-CoA => OPC6-CoA. OPC6-CoA + Acetyl-CoA <=> CoA + 3-Oxo-OPC8-CoA (R07891, EC 2.3.1.16). Catalysed by acetyl-CoA acyltransferase: PXX05_05100.
- 3-Oxo-OPC6-CoA => OPC4-CoA. OPC4-CoA + Acetyl-CoA <=> CoA + 3-Oxo-OPC6-CoA (R07895, EC 2.3.1.16). Catalysed by acetyl-CoA acyltransferase: PXX05_05100.
- 3-Oxo-OPC4-CoA => (+)-7-Isojasmonic acid CoA. (+)-7-Isojasmonic acid CoA + Acetyl-CoA <=> CoA + 3-Oxo-OPC4-CoA (R07899, EC 2.3.1.16). Catalysed by acetyl-CoA acyltransferase: PXX05_05100.
